Organism: Flavobacterium aquicola. Proteins placed by automatic annotation (unreviewed entries).

Sub-pathway: 2-oxobutanoate from L-threonine
Step 1 of 1: threonine ammonia-lyase (EC 4.3.1.19). Genes: ilvA (C8P67_106246, A0A3E0EKH4)
  L-threonine = 2-oxobutanoate + NH4(+) [RHEA:22108]

Sub-pathway: L-isoleucine from 2-oxobutanoate
Step 1 of 4: acetolactate synthase (EC 2.2.1.6). Genes: C8P67_11120 (A0A3E0ECP9), C8P67_11119 (A0A3E0ECS4)
  2 pyruvate + H(+) = (2S)-2-acetolactate + CO2 [RHEA:25249]
Step 3 of 4: dihydroxy-acid dehydratase (EC 4.2.1.9). Genes: ilvD (C8P67_11121, A0A3E0EFJ8)
  (2R)-2,3-dihydroxy-3-methylbutanoate = 3-methyl-2-oxobutanoate + H2O [RHEA:24809]
  (2R,3R)-2,3-dihydroxy-3-methylpentanoate = (S)-3-methyl-2-oxopentanoate + H2O [RHEA:27694]

Not placed at a step:
Other members. Genes: C8P67_11118 (A0A3E0EG56)

Pathway: L-isoleucine biosynthesis (amino-acid biosynthesis) in Flavobacterium aquicola.
